Urate degradation in Kribbella antibiotica

Class: Purine metabolism. Proteins placed by automatic annotation (unreviewed entries).

Sub-pathway: (S)-allantoin from urate
Step 1 of 3: factor independent urate hydroxylase (EC 1.7.3.3). Genes: pucL (E1263_27200, A0A4R4Z923)
  urate + O2 + H2O = 5-hydroxyisourate + H2O2 [RHEA:21368]

Not placed at a step:
Other members. Genes: uraD (E1263_27230, A0A4R4ZDP1)
